Pathway: Chlorocyclohexane and chlorobenzene degradation - Niabella yanshanensis
KEGG pathway nyn00361
Organism: Niabella yanshanensis (Prokaryotes > Bacteria > Bacteroidota > Niabella)
Projected from a reference pathway through KEGG orthologs, so not all of it need apply to this organism.
Class: Metabolism > Xenobiotics biodegradation and metabolism

[Reactions]
  2,5-Dichloro-carboxymethylenebut-2-en-4-olide => 2,5-Dichloro-4-oxohex-2-enedioate. 2,5-Dichloro-carboxymethylenebut-2-en-4-olide + H2O <=> 2,5-Dichloro-4-oxohex-2-enedioate (R06835, EC 3.1.1.45). Catalysed by carboxymethylenebutenolidase: U0035_13375.
  cis-2-Chloro-4-carboxymethylenebut-2-en-1,4-olide => 2-Chloromaleylacetate. cis-2-Chloro-4-carboxymethylenebut-2-en-1,4-olide + H2O <=> 2-Chloromaleylacetate (R05511, EC 3.1.1.45). Catalysed by carboxymethylenebutenolidase: U0035_13375.
  trans-4-Carboxymethylenebut-2-en-4-olide => 2-Maleylacetate. trans-4-Carboxymethylenebut-2-en-4-olide + H2O <=> 2-Maleylacetate (R06838, EC 3.1.1.45). Catalysed by carboxymethylenebutenolidase: U0035_13375.
  cis-4-Carboxymethylenebut-2-en-4-olide => 2-Maleylacetate. cis-4-Carboxymethylenebut-2-en-4-olide + H2O <=> 2-Maleylacetate (R03893, EC 3.1.1.45). Catalysed by carboxymethylenebutenolidase: U0035_13375.
  Protoanemonin => cis-Acetylacrylate. Protoanemonin + H2O <=> cis-Acetylacrylate (R05510, EC 3.1.1.45). Catalysed by carboxymethylenebutenolidase: U0035_13375.
  4-Chlorocatechol => 5-Chloro-2-hydroxymuconic semialdehyde. 4-Chlorocatechol + Oxygen <=> 5-Chloro-2-hydroxymuconic semialdehyde (R05406, EC 1.13.11.2). Catalysed by catechol 2,3-dioxygenase: U0035_21585.
  2,3,5-Trichlorodienelactone => 2,3,5-Trichloromaleylacetate. 2,3,5-Trichlorodienelactone + H2O <=> 2,3,5-Trichloromaleylacetate (R09136, EC 3.1.1.45). Catalysed by carboxymethylenebutenolidase: U0035_13375.
